Tropane, piperidine and pyridine alkaloid biosynthesis - Bombus fervidus (golden northern bumble bee)
KEGG pathway bfer00960
Organism: Bombus fervidus (golden northern bumble bee)
Genes are placed on KEGG's reference pathway by orthology. The organism may not use every step.
Only part of this genome's gene assignments is listed here.
Class: Metabolism > Biosynthesis of other secondary metabolites

[Reactions]
* L-Phenylalanine <=> Phenylpyruvate. L-Phenylalanine + 2-Oxoglutarate <=> Phenylpyruvate + L-Glutamate (R00694, EC 2.6.1.5). Catalysed by tyrosine aminotransferase: Tat (139995496).
